A KEGG organism pathway
Organism: Yersinia pestis CO92 (biovar Orientalis) (Prokaryotes > Bacteria > Enterobacteria > Yersinia)
The steps and any description are KEGG's general ones. This genome's genes are matched to them by orthology.

## Reaction sequence 1
(1) Phosphoenolpyruvate + CO2 => Oxaloacetate. Orthophosphate + Oxaloacetate <=> H2O + Phosphoenolpyruvate + CO2 (R00345, EC 4.1.1.31). Catalysed by phosphoenolpyruvate carboxylase: glu (YPO3929).
(2) Oxaloacetate => (S)-Malate. (S)-Malate + NAD+ <=> Oxaloacetate + NADH + H+ (R00342, EC 1.1.1.37). Catalysed by malate dehydrogenase: mdh (YPO3516).

## Reaction sequence 2 (genes listed for only part of it)
(1) CO2 + D-Ribulose 1,5-bisphosphate => 3-Phospho-D-glycerate. Reaction R00024. No gene is listed for this step.
(2) 3-Phospho-D-glycerate => 3-Phospho-D-glyceroyl phosphate. ATP + 3-Phospho-D-glycerate <=> ADP + 3-Phospho-D-glyceroyl phosphate (R01512, EC 2.7.2.3). Catalysed by phosphoglycerate kinase: pgk (YPO0921).
(3) 3-Phospho-D-glyceroyl phosphate => D-Glyceraldehyde 3-phosphate. D-Glyceraldehyde 3-phosphate + Orthophosphate + NAD+ <=> 3-Phospho-D-glyceroyl phosphate + NADH + H+ (R01061, EC 1.2.1.12). Catalysed by glyceraldehyde 3-phosphate dehydrogenase (phosphorylating): gapA (YPO2157).
(4) D-Glyceraldehyde 3-phosphate <=> Glycerone phosphate (R01015, EC 5.3.1.1). Catalysed by triosephosphate isomerase (TIM): tpi (YPO0085).
(5) D-Glyceraldehyde 3-phosphate + Glycerone phosphate => D-Fructose 1,6-bisphosphate. D-Fructose 1,6-bisphosphate <=> Glycerone phosphate + D-Glyceraldehyde 3-phosphate (R01068, EC 4.1.2.13). Catalysed by fructose-bisphosphate aldolase, class II: YPO3960, fba (YPO0920).
(6) D-Fructose 1,6-bisphosphate => D-Fructose 6-phosphate. D-Fructose 1,6-bisphosphate + H2O <=> D-Fructose 6-phosphate + Orthophosphate (R00762, EC 3.1.3.11). Catalysed by fructose-1,6-bisphosphatase I: fbp (YPO3520).
(7) D-Fructose 6-phosphate + D-Glyceraldehyde 3-phosphate <=> D-Erythrose 4-phosphate + D-Xylulose 5-phosphate (R01067, EC 2.2.1.1). Catalysed by transketolase: tkt (YPO0926), YPO3313, YPO3314.
(8) D-Erythrose 4-phosphate + Glycerone phosphate => Sedoheptulose 1,7-bisphosphate. Sedoheptulose 1,7-bisphosphate <=> Glycerone phosphate + D-Erythrose 4-phosphate (R01829, EC 4.1.2.13). Catalysed by fructose-bisphosphate aldolase, class II: YPO3960, fba.
(9) From the product of step 7: D-Erythrose 4-phosphate + D-Fructose 6-phosphate => Sedoheptulose 7-phosphate + D-Glyceraldehyde 3-phosphate. Sedoheptulose 7-phosphate + D-Glyceraldehyde 3-phosphate <=> D-Erythrose 4-phosphate + D-Fructose 6-phosphate (R08575, EC 2.2.1.2). Catalysed by transaldolase: talB (YPO0463).
(10) From the product of step 8: Sedoheptulose 1,7-bisphosphate => Sedoheptulose 7-phosphate. Reaction R01845. No gene is listed for this step.
(11) Sedoheptulose 7-phosphate + D-Glyceraldehyde 3-phosphate <=> D-Ribose 5-phosphate + D-Xylulose 5-phosphate (R01641, EC 2.2.1.1). Catalysed by transketolase: tkt, YPO3313, YPO3314.
(12) D-Ribose 5-phosphate <=> D-Ribulose 5-phosphate (R01056, EC 5.3.1.6). Catalysed by ribose 5-phosphate isomerase A: rpiA (YPO1292), rpiA (YPO0915); ribose 5-phosphate isomerase B: rpiB (YPO3353).
(13) From the product of step 11: D-Xylulose 5-phosphate => D-Ribulose 5-phosphate. D-Ribulose 5-phosphate <=> D-Xylulose 5-phosphate (R01529, EC 5.1.3.1). Catalysed by ribulose-phosphate 3-epimerase: rpe (YPO0155).
(14) D-Ribulose 5-phosphate => D-Ribulose 1,5-bisphosphate. ATP + D-Ribulose 5-phosphate <=> ADP + D-Ribulose 1,5-bisphosphate (R01523, EC 2.7.1.19). Catalysed by phosphoribulokinase: prk (YPO0178).

## Further reactions
Oxaloacetate => Phosphoenolpyruvate. ATP + Oxaloacetate <=> ADP + Phosphoenolpyruvate + CO2 (R00341, EC 4.1.1.49). Catalysed by phosphoenolpyruvate carboxykinase (ATP): pck (YPO0138).
(S)-Malate <=> Pyruvate + CO2. (S)-Malate + NADP+ <=> Pyruvate + CO2 + NADPH + H+ (R00216, EC 1.1.1.40). Catalysed by malate dehydrogenase (oxaloacetate-decarboxylating)(NADP+): maeB (YPO3034).

The pathway described above: Carbon fixation in photosynthetic organisms - Yersinia pestis CO92 (biovar Orientalis)
KEGG pathway ype00710
Class: Metabolism > Energy metabolism

## Modules complete in this genome
CAM (Crassulacean acid metabolism), dark (M00168)
